# alpha-Linolenic acid metabolism - Quillaja saponaria (soapbark tree)
KEGG pathway qsa00592
Organism: Quillaja saponaria (soapbark tree) (Eukaryotes > Plants > Eudicots > Quillaja family)
The steps and any description are KEGG's general ones. This genome's genes are matched to them by orthology.
Class: Metabolism > Lipid metabolism

Jasmonic acid biosynthesis (module M00113, complete in this genome):
1) (9Z,12Z,15Z)-Octadecatrienoic acid => 13(S)-HPOT. (9Z,12Z,15Z)-Octadecatrienoic acid + Oxygen <=> 13(S)-HPOT (R07869, EC 1.13.11.12). Catalysed by lipoxygenase: O6P43_016960, O6P43_016962, O6P43_017016, O6P43_000093, O6P43_000094, O6P43_000095, O6P43_000099, O6P43_026731, O6P43_026732, O6P43_026733, O6P43_026734, O6P43_026736, O6P43_027537, O6P43_018411, O6P43_012649, O6P43_030574.
2) 13(S)-HPOT => (9Z,15Z)-(13S)-12,13-Epoxyoctadeca-9,11,15-trienoic acid. 13(S)-HPOT <=> (9Z,15Z)-(13S)-12,13-Epoxyoctadeca-9,11,15-trienoic acid + H2O (R07863, EC 4.2.1.92). Catalysed by hydroperoxide dehydratase: O6P43_027165, O6P43_011643, O6P43_011644, O6P43_018861, O6P43_016119.
3) (9Z,15Z)-(13S)-12,13-Epoxyoctadeca-9,11,15-trienoic acid <=> (9S,13S,15Z)-12-Oxophyto-10,15-dienoate (R03402, EC 5.3.99.6). Catalysed by allene oxide cyclase: O6P43_009264, O6P43_025678, O6P43_004321, O6P43_004322.
4) (9S,13S,15Z)-12-Oxophyto-10,15-dienoate => (9S,13S,15Z)-12-Oxo-10,11-dihydrophyto-15-enoate. (9S,13S,15Z)-12-Oxo-10,11-dihydrophyto-15-enoate + NADP+ <=> (9S,13S,15Z)-12-Oxophyto-10,15-dienoate + NADPH + H+ (R03401, EC 1.3.1.42). Catalysed by 12-oxophytodienoic acid reductase: O6P43_001833, O6P43_001834, O6P43_018777, O6P43_002673, O6P43_030023, O6P43_030024, O6P43_030025, O6P43_030026, O6P43_030027, O6P43_030028.
5) (9S,13S,15Z)-12-Oxo-10,11-dihydrophyto-15-enoate => OPC8-CoA. ATP + (9S,13S,15Z)-12-Oxo-10,11-dihydrophyto-15-enoate + CoA <=> AMP + Diphosphate + OPC8-CoA (R07887, EC 6.2.1.-). Catalysed by OPC-8:0 CoA ligase 1: O6P43_016337, O6P43_016338, O6P43_004973.
6) OPC8-CoA => trans-2-Enoyl-OPC8-CoA. OPC8-CoA + FAD <=> trans-2-Enoyl-OPC8-CoA + FADH2 (R07888, EC 1.3.3.6). Catalysed by acyl-CoA oxidase: O6P43_034071, O6P43_016591, O6P43_024370, O6P43_026240, O6P43_000791, O6P43_028870, O6P43_023224.
7) trans-2-Enoyl-OPC8-CoA => 3-Oxo-OPC8-CoA. 3-Hydroxy-OPC8-CoA <=> trans-2-Enoyl-OPC8-CoA + H2O (R07889, EC 4.2.1.17). Catalysed by enoyl-CoA hydratase/3-hydroxyacyl-CoA dehydrogenase: O6P43_007910, O6P43_003578, O6P43_004013, O6P43_004015, O6P43_021768, O6P43_015519. Alternatively: 3-Hydroxy-OPC8-CoA + NAD+ <=> 3-Oxo-OPC8-CoA + NADH + H+ (R07890, EC 1.1.1.211, 1.1.1.35). Catalysed by enoyl-CoA hydratase/3-hydroxyacyl-CoA dehydrogenase: O6P43_007910, O6P43_003578, O6P43_004013, O6P43_004015, O6P43_021768, O6P43_015519.
8) 3-Oxo-OPC8-CoA => OPC6-CoA. OPC6-CoA + Acetyl-CoA <=> CoA + 3-Oxo-OPC8-CoA (R07891, EC 2.3.1.16). Catalysed by acetyl-CoA acyltransferase 1: O6P43_016822, O6P43_026568, O6P43_022139.
9) OPC6-CoA => trans-2-Enoyl-OPC6-CoA. OPC6-CoA + FAD <=> trans-2-Enoyl-OPC6-CoA + FADH2 (R07892, EC 1.3.3.6). Catalysed by acyl-CoA oxidase: O6P43_034071, O6P43_016591, O6P43_024370, O6P43_026240, O6P43_000791, O6P43_028870, O6P43_023224.
10) trans-2-Enoyl-OPC6-CoA => 3-Oxo-OPC6-CoA. 3-Hydroxy-OPC6-CoA <=> trans-2-Enoyl-OPC6-CoA + H2O (R07893, EC 4.2.1.17). Catalysed by enoyl-CoA hydratase/3-hydroxyacyl-CoA dehydrogenase: O6P43_007910, O6P43_003578, O6P43_004013, O6P43_004015, O6P43_021768, O6P43_015519. Alternatively: 3-Hydroxy-OPC6-CoA + NAD+ <=> 3-Oxo-OPC6-CoA + NADH + H+ (R07894, EC 1.1.1.211, 1.1.1.35). Catalysed by enoyl-CoA hydratase/3-hydroxyacyl-CoA dehydrogenase: O6P43_007910, O6P43_003578, O6P43_004013, O6P43_004015, O6P43_021768, O6P43_015519.
11) 3-Oxo-OPC6-CoA => OPC4-CoA. OPC4-CoA + Acetyl-CoA <=> CoA + 3-Oxo-OPC6-CoA (R07895, EC 2.3.1.16). Catalysed by acetyl-CoA acyltransferase 1: O6P43_016822, O6P43_026568, O6P43_022139.
12) OPC4-CoA => trans-2-Enoyl-OPC4-CoA. OPC4-CoA + FAD <=> trans-2-Enoyl-OPC4-CoA + FADH2 (R07896, EC 1.3.3.6). Catalysed by acyl-CoA oxidase: O6P43_034071, O6P43_016591, O6P43_024370, O6P43_026240, O6P43_000791, O6P43_028870, O6P43_023224.
13) trans-2-Enoyl-OPC4-CoA => 3-Oxo-OPC4-CoA. 3-Hydroxy-OPC4-CoA <=> trans-2-Enoyl-OPC4-CoA + H2O (R07897, EC 4.2.1.17). Catalysed by enoyl-CoA hydratase/3-hydroxyacyl-CoA dehydrogenase: O6P43_007910, O6P43_003578, O6P43_004013, O6P43_004015, O6P43_021768, O6P43_015519. Alternatively: 3-Hydroxy-OPC4-CoA + NAD+ <=> 3-Oxo-OPC4-CoA + NADH + H+ (R07898, EC 1.1.1.211, 1.1.1.35). Catalysed by enoyl-CoA hydratase/3-hydroxyacyl-CoA dehydrogenase: O6P43_007910, O6P43_003578, O6P43_004013, O6P43_004015, O6P43_021768, O6P43_015519.
14) 3-Oxo-OPC4-CoA => (+)-7-Isojasmonic acid CoA. (+)-7-Isojasmonic acid CoA + Acetyl-CoA <=> CoA + 3-Oxo-OPC4-CoA (R07899, EC 2.3.1.16). Catalysed by acetyl-CoA acyltransferase 1: O6P43_016822, O6P43_026568, O6P43_022139.
15) (+)-7-Isojasmonic acid CoA => (+)-7-Isojasmonic acid. Reaction R07902. No gene is listed for this step.

Further reactions:
  (9Z,12Z,15Z)-Octadecatrienoic acid => 9(S)-HPOT. (9Z,12Z,15Z)-Octadecatrienoic acid + Oxygen <=> 9(S)-HPOT (R07864, EC 1.13.11.12). Catalysed by lipoxygenase: O6P43_016960, O6P43_016962, O6P43_017016, O6P43_000093, O6P43_000094, O6P43_000095, O6P43_000099, O6P43_026731, O6P43_026732, O6P43_026733, O6P43_026734, O6P43_026736, O6P43_027537, O6P43_018411, O6P43_012649, O6P43_030574.
  9(S)-HPOT => 9,10-EOT. 9(S)-HPOT <=> 9,10-EOT + H2O (R07865, EC 4.2.1.92). Catalysed by hydroperoxide dehydratase: O6P43_027165, O6P43_011643, O6P43_011644, O6P43_018861, O6P43_016119.
  9(S)-HPOT => 3,6-Nonadienal + 9-Oxononanoic acid. 9(S)-HPOT <=> 9-Oxononanoic acid + 3,6-Nonadienal (R07868). Catalysed by hydroperoxide lyase: O6P43_000552, O6P43_028648.
  (9Z,12Z,15Z)-Octadecatrienoic acid => 2(R)-HPOT. (9Z,12Z,15Z)-Octadecatrienoic acid + Oxygen <=> 2(R)-HPOT (R12775, EC 1.13.11.92). Catalysed by fatty acid alpha-dioxygenase: O6P43_008371, O6P43_008504, O6P43_004582.
  13(S)-HPOT => 3-Hexenal + 12-Oxo-9(Z)-dodecenoic acid. 13(S)-HPOT <=> 12-Oxo-9(Z)-dodecenoic acid + 3-Hexenal (R07870). Catalysed by hydroperoxide lyase: O6P43_000552, O6P43_028648.
  3-Hexenal => 3-Hexenol. 3-Hexenal + NADH + H+ <=> 3-Hexenol + NAD+ (R10783, EC 1.1.1.1). Catalysed by alcohol dehydrogenase class-P: O6P43_016812, O6P43_019842, O6P43_015076, O6P43_023365.
  9-Hydroxy-12-oxo-10(E),15(Z)-octadecadienoic acid => 9-Hydroxy-12-oxo-15(Z)-octadecenoic acid. 9-Hydroxy-12-oxo-10(E),15(Z)-octadecadienoic acid + NADPH + H+ <=> 9-Hydroxy-12-oxo-15(Z)-octadecenoic acid + NADP+ (R12141, EC 1.3.1.-). Catalysed by chloroplastic oxoene reductase: O6P43_016935, O6P43_016936, O6P43_016937, O6P43_026705, O6P43_026706.
  (-)-Jasmonic acid => Methyl jasmonate. S-Adenosyl-L-methionine + (-)-Jasmonic acid <=> S-Adenosyl-L-homocysteine + Methyl jasmonate (R05759, EC 2.1.1.141). Catalysed by jasmonate O-methyltransferase: O6P43_018602, O6P43_016199.
  Phosphatidylcholine => (9Z,12Z,15Z)-Octadecatrienoic acid. Phosphatidylcholine + H2O <=> 1-Acyl-sn-glycero-3-phosphocholine + (9Z,12Z,15Z)-Octadecatrienoic acid (R07859, EC 3.1.1.4). Catalysed by secretory phospholipase A2: O6P43_003898; TAG lipase / steryl ester hydrolase / phospholipase A2 / LPA acyltransferase: O6P43_010095, O6P43_006440.
  Phosphatidylcholine => (9Z,12Z,15Z)-Octadecatrienoic acid. Phosphatidylcholine + H2O <=> 2-Acyl-sn-glycero-3-phosphocholine + (9Z,12Z,15Z)-Octadecatrienoic acid (R07860, EC 3.1.1.32). Catalysed by phospholipase A1: O6P43_017207, O6P43_026917, O6P43_026921; phospholipase A1: O6P43_007782, O6P43_013275.

Modules complete in this genome:
  Jasmonic acid biosynthesis (M00113)
